# Selenocompound metabolism - Myroides odoratimimus
KEGG pathway mod00450
Organism: Myroides odoratimimus (Prokaryotes > Bacteria > Bacteroidota > Myroides)
Genes are placed on KEGG's reference pathway by orthology. The organism may not use every step.
Class: Metabolism > Metabolism of other amino acids

[Reactions]
L-Selenocysteine => L-Alanine + Hydrogen selenide. L-Selenocysteine + Reduced acceptor <=> Hydrogen selenide + L-Alanine + Acceptor (R03599, EC 4.4.1.16). Catalysed by cysteine desulfurase / selenocysteine lyase: AS202_05710.
Selenate => Adenylyl selenate. ATP + Selenate <=> Diphosphate + Adenylyl selenate (R04929, EC 2.7.7.4). Catalysed by sulfate adenylyltransferase subunit 1: AS202_14745; sulfate adenylyltransferase subunit 2: AS202_14750.
Selenohomocysteine => L-Selenomethionine. Selenohomocysteine + 5-Methyltetrahydropteroyltri-L-glutamate <=> L-Selenomethionine + Tetrahydropteroyltri-L-glutamate (R09365, EC 2.1.1.13, 2.1.1.14). Catalysed by 5-methyltetrahydrofolate--homocysteine methyltransferase: AS202_06985; 5-methyltetrahydropteroyltriglutamate--homocysteine methyltransferase: AS202_00190.
L-Selenomethionine => Selenomethionyl-tRNA(Met). ATP + L-Selenomethionine + tRNA(Met) <=> AMP + Diphosphate + Selenomethionyl-tRNA(Met) (R04773, EC 6.1.1.10). Catalysed by methionyl-tRNA synthetase: AS202_06360.
Selenite => Hydrogen selenide. Hydrogen selenide + 3 NADP+ + 3 H2O <=> Selenite + 3 NADPH + 5 H+ (R03596, EC 1.8.1.9). Catalysed by thioredoxin reductase (NADPH): AS202_11020, AS202_04115.
Methylselenic acid => Methaneselenol. 2 NADPH + 2 H+ + Methylselenic acid <=> 2 NADP+ + 2 H2O + Methaneselenol (R09372, EC 1.8.1.9). Catalysed by thioredoxin reductase (NADPH): AS202_11020, AS202_04115.
